MapMan bin: Protein translocation > peroxisome > importomer translocation system > receptor export system > Pex1-Pex6 subcomplex > component Pex6
Species: Solanum lycopersicum
Database: MapMan bin assignment (PLAZA 5.0)
Identifier: 23.4.1.5.1.2
Parent bin: Protein translocation > peroxisome > importomer translocation system > receptor export system > Pex1-Pex6 subcomplex

Genes assigned to this bin (1):
- LOC101250222 (peroxisomal ATPase PEX6)
